Exchange/demand reaction in Parvibacter caecicola NM48 B13
Subsystem of AGORA2 Parvibacter caecicola NM48 B13, a genome-scale metabolic model of Parvibacter caecicola NM48 B13, version 2.01. It holds 91 reactions and 99 genes.
Reactions are grouped by the subsystem they have in other AGORA2 strains.

- ATP + H2O => ADP + H+ + phosphate in the cytoplasm. Demand for ATP, Cytosolic, no gene assigned.
- => DNA replication in the cytoplasm. DNA replication, encoded by Parvibacter_caecicola_NM48_B13__.RAST.CDS.879 and Parvibacter_caecicola_NM48_B13__.RAST.CDS.1375 and Parvibacter_caecicola_NM48_B13__.RAST.CDS.29 and Parvibacter_caecicola_NM48_B13__.RAST.CDS.183 and Parvibacter_caecicola_NM48_B13__.RAST.CDS.1771 and Parvibacter_caecicola_NM48_B13__.RAST.CDS.415 and Parvibacter_caecicola_NM48_B13__.RAST.CDS.1393 and Parvibacter_caecicola_NM48_B13__.RAST.CDS.1788 and unknown genes and Parvibacter_caecicola_NM48_B13__.RAST.CDS.349 and Parvibacter_caecicola_NM48_B13__.RAST.CDS.182 and (Parvibacter_caecicola_NM48_B13__.RAST.CDS.218 or Parvibacter_caecicola_NM48_B13__.RAST.CDS.224) and Parvibacter_caecicola_NM48_B13__.RAST.CDS.1392 and Parvibacter_caecicola_NM48_B13__.RAST.CDS.1395 and Parvibacter_caecicola_NM48_B13__.RAST.CDS.1700 and unknown gene and Parvibacter_caecicola_NM48_B13__.RAST.CDS.63 and Parvibacter_caecicola_NM48_B13__.RAST.CDS.1399 and unknown gene and Parvibacter_caecicola_NM48_B13__.RAST.CDS.312.
- => Protein biosynthesis in the cytoplasm. Protein biosynthesis, encoded by Parvibacter_caecicola_NM48_B13__.RAST.CDS.1733 and Parvibacter_caecicola_NM48_B13__.RAST.CDS.1727 and unknown gene and Parvibacter_caecicola_NM48_B13__.RAST.CDS.998 and Parvibacter_caecicola_NM48_B13__.RAST.CDS.83 and Parvibacter_caecicola_NM48_B13__.RAST.CDS.338 and Parvibacter_caecicola_NM48_B13__.RAST.CDS.1735 and Parvibacter_caecicola_NM48_B13__.RAST.CDS.31 and Parvibacter_caecicola_NM48_B13__.RAST.CDS.537 and Parvibacter_caecicola_NM48_B13__.RAST.CDS.1526 and Parvibacter_caecicola_NM48_B13__.RAST.CDS.541 and Parvibacter_caecicola_NM48_B13__.RAST.CDS.1729 and Parvibacter_caecicola_NM48_B13__.RAST.CDS.1693 and Parvibacter_caecicola_NM48_B13__.RAST.CDS.287 and Parvibacter_caecicola_NM48_B13__.RAST.CDS.1673 and Parvibacter_caecicola_NM48_B13__.RAST.CDS.329 and Parvibacter_caecicola_NM48_B13__.RAST.CDS.1757 and Parvibacter_caecicola_NM48_B13__.RAST.CDS.1732 and Parvibacter_caecicola_NM48_B13__.RAST.CDS.764 and Parvibacter_caecicola_NM48_B13__.RAST.CDS.362 and Parvibacter_caecicola_NM48_B13__.RAST.CDS.1725 and Parvibacter_caecicola_NM48_B13__.RAST.CDS.760 and Parvibacter_caecicola_NM48_B13__.RAST.CDS.583 and Parvibacter_caecicola_NM48_B13__.RAST.CDS.3 and Parvibacter_caecicola_NM48_B13__.RAST.CDS.759 and Parvibacter_caecicola_NM48_B13__.RAST.CDS.208 and Parvibacter_caecicola_NM48_B13__.RAST.CDS.64 and Parvibacter_caecicola_NM48_B13__.RAST.CDS.352 and Parvibacter_caecicola_NM48_B13__.RAST.CDS.1740 and Parvibacter_caecicola_NM48_B13__.RAST.CDS.854 and Parvibacter_caecicola_NM48_B13__.RAST.CDS.1760 and Parvibacter_caecicola_NM48_B13__.RAST.CDS.1724 and Parvibacter_caecicola_NM48_B13__.RAST.CDS.1691 and Parvibacter_caecicola_NM48_B13__.RAST.CDS.753 and unknown gene and Parvibacter_caecicola_NM48_B13__.RAST.CDS.1927 and Parvibacter_caecicola_NM48_B13__.RAST.CDS.1754 and Parvibacter_caecicola_NM48_B13__.RAST.CDS.286 and Parvibacter_caecicola_NM48_B13__.RAST.CDS.1736 and Parvibacter_caecicola_NM48_B13__.RAST.CDS.1726 and Parvibacter_caecicola_NM48_B13__.RAST.CDS.152 and Parvibacter_caecicola_NM48_B13__.RAST.CDS.1756 and Parvibacter_caecicola_NM48_B13__.RAST.CDS.1723 and Parvibacter_caecicola_NM48_B13__.RAST.CDS.1755 and Parvibacter_caecicola_NM48_B13__.RAST.CDS.1007 and Parvibacter_caecicola_NM48_B13__.RAST.CDS.1728 and Parvibacter_caecicola_NM48_B13__.RAST.CDS.1759 and Parvibacter_caecicola_NM48_B13__.RAST.CDS.1374 and Parvibacter_caecicola_NM48_B13__.RAST.CDS.1376 and Parvibacter_caecicola_NM48_B13__.RAST.CDS.1124 and Parvibacter_caecicola_NM48_B13__.RAST.CDS.1737 and Parvibacter_caecicola_NM48_B13__.RAST.CDS.967 and Parvibacter_caecicola_NM48_B13__.RAST.CDS.1006 and Parvibacter_caecicola_NM48_B13__.RAST.CDS.1738 and Parvibacter_caecicola_NM48_B13__.RAST.CDS.210 and Parvibacter_caecicola_NM48_B13__.RAST.CDS.1734 and Parvibacter_caecicola_NM48_B13__.RAST.CDS.344 and Parvibacter_caecicola_NM48_B13__.RAST.CDS.554 and Parvibacter_caecicola_NM48_B13__.RAST.CDS.339 and Parvibacter_caecicola_NM48_B13__.RAST.CDS.1928 and Parvibacter_caecicola_NM48_B13__.RAST.CDS.1730 and unknown gene and Parvibacter_caecicola_NM48_B13__.RAST.CDS.761 and Parvibacter_caecicola_NM48_B13__.RAST.CDS.400 and Parvibacter_caecicola_NM48_B13__.RAST.CDS.582 and Parvibacter_caecicola_NM48_B13__.RAST.CDS.1373 and Parvibacter_caecicola_NM48_B13__.RAST.CDS.427 and unknown gene and Parvibacter_caecicola_NM48_B13__.RAST.CDS.9 and Parvibacter_caecicola_NM48_B13__.RAST.CDS.963 and Parvibacter_caecicola_NM48_B13__.RAST.CDS.1739 and Parvibacter_caecicola_NM48_B13__.RAST.CDS.235 and Parvibacter_caecicola_NM48_B13__.RAST.CDS.401 and Parvibacter_caecicola_NM48_B13__.RAST.CDS.279 and Parvibacter_caecicola_NM48_B13__.RAST.CDS.1615 and Parvibacter_caecicola_NM48_B13__.RAST.CDS.1692 and Parvibacter_caecicola_NM48_B13__.RAST.CDS.762.
- => RNA transcription in the cytoplasm. RNA transcription, encoded by Parvibacter_caecicola_NM48_B13__.RAST.CDS.350 and unknown genes and Parvibacter_caecicola_NM48_B13__.RAST.CDS.341 and Parvibacter_caecicola_NM48_B13__.RAST.CDS.918 and Parvibacter_caecicola_NM48_B13__.RAST.CDS.917 and unknown gene and Parvibacter_caecicola_NM48_B13__.RAST.CDS.12 and Parvibacter_caecicola_NM48_B13__.RAST.CDS.217 and Parvibacter_caecicola_NM48_B13__.RAST.CDS.763 and unknown gene and Parvibacter_caecicola_NM48_B13__.RAST.CDS.1666.
Boundary reactions, cytoplasm, leaves the system: 4-Hydroxy-benzyl alcohol; 5-deoxyribose; teichuronic acid (GlcA + GalNac, 45 repeating unit).
Boundary reactions, cytoplasm, both ways: 4,5-dihydroxy-2,3-pentanedione; Produced biomass; Peptidoglycan polymer (n-1 subunits).
Boundary reactions, extracellular, both ways: meso-2,6-Diaminoheptanedioate; 4-Aminobutanoate; Acetate; Adenosylcobalamin; L-alanine; L-alanyl-L-aspartate; L-alanyl-L-glutamine; L-alanyl-L-glutamate; L-alanylglycine; L-alanyl-L-histidine; L-alanyl-L-leucine; L-alanyl-L-threonine; Allantoin; L-arginine; Biotin; calcium(2+); Cob(I)alamin; Cob(II)alamin; Cadmium; L-cysteinylglycine; Chloride; Carbon dioxide; Co2+; cytosine; Cu2+; Fe2+; Fe3+; Ferrichrome; Folate; Formate; L-glutamate; Glycine; Glycyl-L-asparagine; Glycyl-L-aspartate; Gly-Cys; Glycyl-L-glutamine; Glycyl-L-glutamate; Glycylleucine; Glycyl-L-methionine; Glycylphenylalanine; Glycylproline; Glycyl-L-tyrosine; proton; Water; Hydrogen sulfide; Hg2+; Hypoxanthine; L-isoleucine; potassium; L-leucine; L-methionyl-L-alanine; magnesium; Mn2+; Sodium; Nicotinate; Ammonium; O2; octadecanoate (n-C18:0); Ornithine; Lead; L-phenylalanine; Protoheme; hydrogenphosphate; (R)-Pantothenate; Diphosphate; L-proline; Putrescine; Ubiquinone-8; Riboflavin; L-serine; Siroheme; sulfate; Spermidine; Succinate; Thiamin; Thymidine; L-tryptophan; L-tyrosine; uracil; L-valine; Zinc.